Na+-translocating NADH dehydrogenase in Nisaea acidiphila MEBiC11861

Genome GCF_024662015.1 (Alphaproteobacteria); 7 of 7 orthologous groups present.

- NqrA, Na+-transporting NADH:ubiquinone oxidoreductase, subunit NqrA (COG1726; EC 7.2.1.1): NUH88_RS18065 (WP_257767859.1, 447 aa)
- NqrB, Na+-transporting NADH:ubiquinone oxidoreductase, subunit NqrB (COG1805; EC 7.2.1.1): NUH88_RS18060 (WP_257767857.1, 399 aa)
- NqrC, Na+-transporting NADH:ubiquinone oxidoreductase, subunit NqrC (COG2869; EC 7.2.1.1): NUH88_RS18055 (WP_257767856.1, 269 aa)
- NqrD, Na+-transporting NADH:ubiquinone oxidoreductase, subunit NqrD (COG1347; EC 7.2.1.1): NUH88_RS18050 (WP_257767855.1, 217 aa)
- NqrE, Na+-transporting NADH:ubiquinone oxidoreductase, subunit NqrE (COG2209; EC 7.2.1.1): NUH88_RS18045 (WP_257767853.1, 202 aa)
- NqrF, Na+-transporting NADH:ubiquinone oxidoreductase, subunit NqrF (COG2871; EC 7.2.1.1): NUH88_RS18040 (WP_257767852.1, 406 aa)
- NqrM, Na+-NQR maturation protein NqrM (COG2991): NUH88_RS18075 (WP_257767863.1, 81 aa)
